Organism: Tripterygium wilfordii
Source: MapMan bin assignment (PLAZA 5.0)

Genes assigned to this bin (1):
- TWI60G0778

MapMan bin: Amino acid metabolism > degradation > gamma-aminobutyrate (GABA) > gamma-aminobutyric acid pyruvate transaminase
Identifier: 4.2.2.1
Parent bin: Amino acid metabolism > degradation > gamma-aminobutyrate (GABA)
